Pectin degradation in Allotamlana fucoidanivorans

Class: Glycan metabolism. Proteins placed by automatic annotation (unreviewed entries).

Sub-pathway: 2-dehydro-3-deoxy-D-gluconate from pectin
Step 4 of 5: 5-dehydro-4-deoxy-D-glucuronate isomerase (EC 5.3.1.17). Genes: kduI (FGF67_13570, A0A5C4SFX5)
  5-dehydro-4-deoxy-D-glucuronate = 3-deoxy-D-glycero-2,5-hexodiulosonate [RHEA:23896]
